# Pseudomonas sp. OE 28.3

Carbohydrate-active enzymes of this genome, by CAZy family (locus or protein name [GenBank protein]).
Taxonomy ID: 2745519
Lineage: cellular organisms; Bacteria; Pseudomonadati; Pseudomonadota; Gammaproteobacteria; Pseudomonadales; Pseudomonadaceae; Pseudomonas; unclassified Pseudomonas
Glycoside Hydrolases (GH) in 37 proteins; GlycosylTransferases (GT) in 40 proteins; Polysaccharide Lyases (PL) in 3 proteins; Carbohydrate Esterases (CE) in 4 proteins; Auxiliary Activitys (AA) in 1 proteins; Carbohydrate-Binding Modules (CBM) in 7 proteins

GH3
  HU759_008895 (NagZ) [QXI60863.1]
  HU759_007995 (BglX) [QXI60694.1]
GH13
  HU759_015900 (TreS) [QXI56608.1]
  HU759_016150 [QXI56652.1]
  HU759_014065 [QXI61823.1]
  HU759_014070 (TreS) [QXI61824.1]
  HU759_024885 (TreC) [QXI58288.1]
GH15
  HU759_010915 [QXI61238.1]
GH17
  HU759_010030 [QXI61079.1]
GH17+GT2
  HU759_007260 [QXI60550.1]
GH19
  HU759_017925 [QXI56987.1]
  HU759_006965 [QXI60493.1]
GH23
  HU759_009410 [QXI60959.1]
  HU759_008830 [QXI60851.1]
  HU759_024865 (MltF) [QXI58284.1]
  HU759_022585 [QXI57860.1]
GH23+CBM50+CBM50
  HU759_012895 [QXI61604.1]
GH25
  HU759_020120 [QXI57400.1]
GH32
  HU759_011555 [QXI61357.1]
GH33
  HU759_025150 [QXI58336.1]
GH39
  HU759_010835 [QXI61223.1]
GH50
  HU759_007620 [QXI60621.1]
GH73
  HU759_021760 (FlgJ) [QXI57700.1]
GH77
  HU759_016145 (MalQ) [QXI56651.1]
GH102
  HU759_028500 [QXI58959.1]
GH103
  HU759_026710 (MltB) [QXI58623.1]
  HU759_026675 [QXI58617.1]
GH186
  HU759_007060 [QXI60511.1]
  HU759_002795 [QXI59721.1]
GHnc
  HU759_012680 [QXI61562.1]
  HU759_011330 [QXI61314.1]
  HU759_023135 (MltG) [QXI57963.1]
  HU759_026705 [QXI58622.1]
GT2
  HU759_016180 [QXI56658.1]
  HU759_015415 (ArnC) [QXI56518.1]
  HU759_003305 [QXI59821.1]
  HU759_022270 [QXI57799.1]
  HU759_022255 [QXI57796.1]
  HU759_001725 (PgaC) [QXI59527.1]
  HU759_002800 (MdoH) [QXI59722.1]
  HU759_010855 [QXI61227.1]
  HU759_003085 [QXI59777.1]
  HU759_006010 (Alg8) [QXI60319.1]
GT4
  HU759_010830 [QXI61222.1]
  HU759_003240 [QXI59808.1]
  HU759_009270 [QXI60932.1]
  HU759_022250 [QXI57795.1]
  HU759_025400 [QXI62170.1]
  HU759_022295 [QXI57804.1]
  HU759_003280 [QXI59816.1]
  HU759_022245 [QXI57794.1]
  HU759_010825 [QXI61221.1]
  HU759_010840 [QXI61224.1]
  HU759_003300 [QXI59820.1]
GT5
  HU759_016135 (GlgA) [QXI56649.1]
GT9
  HU759_003235 (WaaC) [QXI59807.1]
  HU759_003230 (WaaF) [QXI59806.1]
GT19
  HU759_007380 (LpxB) [QXI60574.1]
GT28
  HU759_005805 (MurG) [QXI60282.1]
GT30
  HU759_003355 (WaaA) [QXI59831.1]
GT35
  HU759_002680 [QXI59699.1]
GT51
  HU759_002955 [QXI59753.1]
  HU759_000810 (PbpC) [QXI59354.1]
  HU759_025750 (MrcB) [QXI58445.1]
  HU759_028820 (MtgA) [QXI59021.1]
GT83
  HU759_015430 (ArnT) [QXI56521.1]
  HU759_019755 (ArnT) [QXI57331.1]
GT104
  HU759_009530 (EarP) [QXI60983.1]
GT119
  HU759_005800 (FtsW) [QXI60281.1]
  HU759_026715 (RodA) [QXI62180.1]
GT121
  HU759_003310 [QXI59822.1]
GTnc
  HU759_013995 [QXI61809.1]
PL5
  HU759_005980 [QXI60315.1]
PL7
  HU759_028425 [QXI58944.1]
PL12
  HU759_009275 [QXI60933.1]
CE4
  HU759_021275 (PuuE) [QXI57608.1]
CE4+GH153
  HU759_001720 (PgaB) [QXI59526.1]
CE9
  HU759_024830 (NagA) [QXI58277.1]
CE11
  HU759_005835 (LpxC) [QXI60288.1]
AA10
  HU759_014140 [QXI61837.1]
CBM48+GH13
  HU759_016140 (TreZ) [QXI56650.1]
  HU759_016160 (GlgX) [QXI56654.1]
  HU759_014075 (GlgB) [QXI61825.1]
CBM50
  HU759_003490 [QXI59857.1]
  HU759_007465 [QXI60590.1]
  HU759_002375 (LysM) [QXI59643.1]